L-methionine biosynthesis via de novo pathway in Dankookia rubra

Class: Amino-acid biosynthesis. Proteins placed by automatic annotation (unreviewed entries).

Sub-pathway: L-homocysteine from O-succinyl-L-homoserine
Step 1 of 1. Genes: metZ (E2C06_06315, A0A4R5QL01)
  O-succinyl-L-homoserine + hydrogen sulfide = L-homocysteine + succinate [RHEA:27826]

Sub-pathway: L-homoserine from L-aspartate
Step 1 of 3: aspartate kinase (EC 2.7.2.4). Genes: E2C06_22270 (A0A4R5QB88)
  L-aspartate + ATP = 4-phospho-L-aspartate + ADP [RHEA:23776]
Step 2 of 3: aspartate-semialdehyde dehydrogenase (EC 1.2.1.11). Genes: asd (E2C06_11350, A0A4R5QI74), asd (E2C06_01035, A0A4R5QP17)
  L-aspartate 4-semialdehyde + phosphate + NADP(+) = 4-phospho-L-aspartate + NADPH + H(+) [RHEA:24284]

Sub-pathway: L-methionine from L-homocysteine (MetE route)
Step 1 of 1: 5-methyltetrahydropteroyltriglutamate--homocysteine S-methyltransferase (EC 2.1.1.14). Genes: metE (E2C06_11090, A0A4R5QIN3)
  5-methyltetrahydropteroyltri-L-glutamate + L-homocysteine = tetrahydropteroyltri-L-glutamate + L-methionine [RHEA:21196]

Sub-pathway: L-methionine from L-homocysteine (MetH route)
Step 1 of 1: methionine synthase (EC 2.1.1.13). Genes: metH (E2C06_10250, A0A4R5QHG2)
  (6S)-5-methyl-5,6,7,8-tetrahydrofolate + L-homocysteine = (6S)-5,6,7,8-tetrahydrofolate + L-methionine [RHEA:11172]

Sub-pathway: O-acetyl-L-homoserine from L-homoserine
Step 1 of 1: homoserine O-acetyltransferase (EC 2.3.1.31). Genes: metXA (E2C06_29225, A0A4V3A9F6)
  L-homoserine + acetyl-CoA = O-acetyl-L-homoserine + CoA [RHEA:13701]

Not placed at a step:
Other members. Genes: E2C06_02775 (A0A4R5QN25)
